# RNA polymerase - Lentilactobacillus curieae
KEGG pathway lcu03020
Organism: Lentilactobacillus curieae (Prokaryotes > Bacteria > Bacilli > Lentilactobacillus)
Projected from a reference pathway through KEGG orthologs, so not all of it need apply to this organism.
Class: Genetic Information Processing > Transcription

[Genes]
* PL11_006445: DNA-directed RNA polymerase subunit beta [K03043; EC 2.7.7.6]
* PL11_006450: DNA-directed RNA polymerase subunit beta' [K03046; EC 2.7.7.6]
* PL11_006610: DNA-directed RNA polymerase subunit alpha [K03040; EC 2.7.7.6]
* PL11_008800: DNA-directed RNA polymerase subunit omega [K03060; EC 2.7.7.6]
* PL11_007185: DNA-directed RNA polymerase subunit delta [K03048]
